# folate mediated one-carbon metabolic pathway

Organism: Canis lupus familiaris
Source: Rat Genome Database Pathway Ontology annotations
Evidence codes: ISO sequence orthology

Folate mediated one-carbon metabolism represents the one-carbon transfer reactions important for de novo purine and thymidylate biosynthesis and for the remethylation of methionine in the methionine cycle and homocysteine metabolism. The methionine cycle also produces the major methyl donor for proteins, nucleic acids, lipids and other small molecules. The folate mediated one-carbon transfer and the folate cycle pathways are part of folate metabolism.

Genes annotated directly (15):
- ALDH1L1 (aldehyde dehydrogenase 1 family member L1): ISO PMID:14729668
- ATIC (5-aminoimidazole-4-carboxamide ribonucleotide formyltransferase/IMP cyclohydrolase): ISO PMID:22332074; ISO PMID:9332377
- DHFR (dihydrofolate reductase): ISO PMID:11502523; ISO PMID:22332074
- DMGDH (dimethylglycine dehydrogenase): ISO PMID:15358367
- FOLH1B (folate hydrolase 1B): ISO PMID:9501243
- GNMT (glycine N-methyltransferase): ISO PMID:8278367
- LOC487740: ISO PMID:12450384
- MTHFD1 (methylenetetrahydrofolate dehydrogenase, cyclohydrolase and formyltetrahydrofolate synthetase 1): ISO PMID:22332074
- MTHFD2 (methylenetetrahydrofolate dehydrogenase (NADP+ dependent) 2, methenyltetrahydrofolate cyclohydrolase): ISO PMID:9454603
- MTHFR (methylenetetrahydrofolate reductase): ISO PMID:11933257
- MTR (5-methyltetrahydrofolate-homocysteine methyltransferase): ISO PMID:15845641; ISO PMID:20814827
- MTRR (5-methyltetrahydrofolate-homocysteine methyltransferase reductase): ISO PMID:20814827
- SHMT1 (serine hydroxymethyltransferase 1): ISO PMID:15671219; ISO PMID:3110140
- SHMT2 (serine hydroxymethyltransferase 2): ISO PMID:15671219; ISO PMID:3110140
- TYMS (thymidylate synthetase): ISO PMID:22332074; ISO PMID:9894005

Identifier: PW:0000189
Parent terms: part of folate metabolic pathway
Child terms with annotated genes: altered folate mediated one-carbon metabolic pathway (3)
